A KEGG organism pathway
Organism: Vibrio ruber (Prokaryotes > Bacteria > other Gammaproteobacteria > Vibrio)
Genes are placed on KEGG's reference pathway by orthology. The organism may not use every step.

## Reactions
* L-Tyrosine <=> 3-(4-Hydroxyphenyl)pyruvate. L-Tyrosine + 2-Oxoglutarate <=> 3-(4-Hydroxyphenyl)pyruvate + L-Glutamate (R00734, EC 2.6.1.57, 2.6.1.9). Catalysed by histidinol-phosphate aminotransferase: hisC (RND59_12315); aromatic-amino-acid transaminase: RND59_16920, RND59_13030.
* 5-Carboxymethyl-2-hydroxymuconate <=> 5-Carboxy-2-oxohept-3-enedioate (R04379, EC 5.3.3.10). Catalysed by 5-carboxymethyl-2-hydroxymuconate isomerase: RND59_04770.
* Tyramine => 4-Hydroxyphenylacetaldehyde. Tyramine + H2O + Oxygen <=> 4-Hydroxyphenylacetaldehyde + Ammonia + Hydrogen peroxide (R02382, EC 1.4.3.-). Catalysed by tyramine oxidase subunit A: RND59_14870, RND59_09520; tyramine oxidase subunit B: RND59_14875, RND59_09530.
* 4-Hydroxyphenylacetate => 3,4-Dihydroxyphenylacetate. 4-Hydroxyphenylacetate + Oxygen + NADH + H+ <=> 3,4-Dihydroxyphenylacetate + NAD+ + H2O (R02698, EC 1.14.14.9). Catalysed by 4-hydroxyphenylacetate 3-monooxygenase: RND59_07990.
* Succinate semialdehyde => Succinate. Succinate semialdehyde + NAD+ + H2O <=> Succinate + NADH + H+ (R00713, EC 1.2.1.16). Catalysed by succinate-semialdehyde dehydrogenase / glutarate-semialdehyde dehydrogenase: RND59_03735.
* Succinate semialdehyde => Succinate. Succinate semialdehyde + NADP+ + H2O <=> Succinate + NADPH + H+ (R00714, EC 1.2.1.16, 1.2.1.79). Catalysed by succinate-semialdehyde dehydrogenase / glutarate-semialdehyde dehydrogenase: RND59_03735.
* Dopamine => 3,4-Dihydroxyphenylacetaldehyde. Dopamine + H2O + Oxygen <=> 3,4-Dihydroxyphenylacetaldehyde + Ammonia + Hydrogen peroxide (R04300, EC 1.4.3.-). Catalysed by tyramine oxidase subunit A: RND59_14870, RND59_09520; tyramine oxidase subunit B: RND59_14875, RND59_09530.
* 3-Hydroxyphenylacetate => 3,4-Dihydroxyphenylacetate. 3-Hydroxyphenylacetate + Oxygen + NADH + H+ <=> 3,4-Dihydroxyphenylacetate + NAD+ + H2O (R03299, EC 1.14.14.9). Catalysed by 4-hydroxyphenylacetate 3-monooxygenase: RND59_07990.
* 3,4-Dihydroxyphenylethyleneglycol <=> 3,4-Dihydroxymandelaldehyde. 3,4-Dihydroxyphenylethyleneglycol + NAD+ <=> 3,4-Dihydroxymandelaldehyde + NADH + H+ (R04880, EC 1.1.1.1). Catalysed by S-(hydroxymethyl)glutathione dehydrogenase / alcohol dehydrogenase: RND59_01680; acetaldehyde dehydrogenase / alcohol dehydrogenase: adhE (RND59_11565).

The pathway described above: Tyrosine metabolism - Vibrio ruber
KEGG pathway vru00350
Class: Metabolism > Amino acid metabolism
